UDP-N-acetyl-alpha-D-glucosamine biosynthesis in Photorhabdus temperata J3

Class: Nucleotide-sugar biosynthesis. Proteins placed by automatic annotation (unreviewed entries).

Sub-pathway: UDP-N-acetyl-alpha-D-glucosamine from N-acetyl-alpha-D-glucosamine 1-phosphate
Step 1 of 1: UDP-N-acetylglucosamine diphosphorylase (EC 2.7.7.23); glucosamine-1-phosphate N-acetyltransferase (EC 2.3.1.157). Genes: glmU (O185_12875, U7R239)
  N-acetyl-alpha-D-glucosamine 1-phosphate + UTP + H(+) = UDP-N-acetyl-alpha-D-glucosamine + diphosphate [RHEA:13509]
  alpha-D-glucosamine 1-phosphate + acetyl-CoA = N-acetyl-alpha-D-glucosamine 1-phosphate + CoA + H(+) [RHEA:13725]
